Organism: Solanum tuberosum
Source: MapMan bin assignment (PLAZA 5.0)

Genes assigned to this bin (2):
- LOC102605382 (uncharacterized protein At2g40430-like)
- LOC102584608 (uncharacterized protein At2g40430-like)

MapMan bin: Protein biosynthesis > ribosome biogenesis > large ribosomal subunit (LSU) > LSU processome > pre-60S ribosomal subunit nuclear assembly > assembly factor (SMO4)
Identifier: 17.1.2.2.1.8
Parent bin: Protein biosynthesis > ribosome biogenesis > large ribosomal subunit (LSU) > LSU processome > pre-60S ribosomal subunit nuclear assembly
